ADP-L-glycero-beta-D-manno-heptose biosynthesis in Caenimonas sedimenti

Class: Nucleotide-sugar biosynthesis. Proteins placed by automatic annotation (unreviewed entries).

Sub-pathway: ADP-L-glycero-beta-D-manno-heptose from D-glycero-beta-D-manno-heptose 7-phosphate
Step 4 of 4: ADP-glyceromanno-heptose 6-epimerase (EC 5.1.3.20). Genes: rfaD (FN976_04775, A0A562ZUP2)
  ADP-D-glycero-beta-D-manno-heptose = ADP-L-glycero-beta-D-manno-heptose [RHEA:17577]
